One subsystem of Gut microbiome atlas model msp_0724, a genome-scale metabolic model of unclassified Sutterellaceae (metagenomic species pangenome msp_0724): 13 reactions.
The model file names no subsystems; reactions are grouped by the subsystem or pathway that their identifiers have in BiGG, VMH, KEGG or MetaCyc, so a group may be only a fragment of its pathway.

1. 5,6,7,8-Tetrahydrofolate:NAD+ oxidoreductase, EC 1.5.1.3
   NADH + H+ + Dihydrofolate -> NAD + Tetrahydrofolate  (cytosol)

2. Formate:tetrahydrofolate ligase (ADP-forming), EC 3.5.4.9, 6.3.4.3
   ATP + Formate + Tetrahydrofolate -> ADP + Phosphate + 10-Formyltetrahydrofolate  (cytosol)

3. 5,10-Methenyltetrahydrofolate 5-hydrolase(decyclizing), EC 3.5.4.9, 6.3.4.3
   H2O + 5-10-Methenyltetrahydrofolate <-> H+ + 10-Formyltetrahydrofolate  (cytosol)

4. 10-Formyltetrahydrofolate:L-methionyl-tRNA N-formyltransferase, EC 2.1.2.9
   10-Formyltetrahydrofolate + L-Methionyl-tRNA -> H+ + Tetrahydrofolate + N-Formylmethionyl-tRNA  (cytosol)

5. dihydrofolate reductase, EC 1.5.1.3
   2 NADP + Tetrahydrofolate -> 2 NADPH + 2 H+ + Folate  (cytosol)

6. 5,6,7,8-Tetrahydrofolate:NAD+ oxidoreductase, EC 1.5.1.3
   2 NAD + Tetrahydrofolate <-> 2 NADH + 2 H+ + Folate  (cytosol)

7. 5,6,7,8-Tetrahydrofolate:NADP+ oxidoreductase, EC 1.5.1.3
   NADPH + H+ + Dihydrofolate -> NADP + Tetrahydrofolate  (cytosol)

8. 5,10-methylenetetrahydrofolate:NADP+ oxidoreductase, EC 1.5.1.5
   NADP + 5-10-Methylenetetrahydrofolate <-> NADPH + 5-10-Methenyltetrahydrofolate  (cytosol)

9. S-Aminomethyldihydrolipoylprotein:(6S)-tetrahydrofolate, EC 2.1.2.10
   H2O + 5-10-Methenyltetrahydrofolate <-> H+ + 5-Formyltetrahydrofolate  (cytosol)

10. rxn03005, EC 2.1.2.2
   H2O + 5-10-Methenyltetrahydrofolate + GAR -> 2 H+ + Tetrahydrofolate + N-Formyl-GAR  (cytosol)

11. Dihydrofolate:NAD+ oxidoreductase, EC 1.5.1.3
   NAD + Dihydrofolate -> NADH + H+ + Folate  (cytosol)

12. Dihydrofolate:NADP+ oxidoreductase, EC 1.5.1.3
   NADP + Dihydrofolate -> NADPH + H+ + Folate  (cytosol)

13. 5-methyltetrahydrofolate:NAD+ oxidoreductase, EC 1.5.1.20
   NADH + H+ + 5-10-Methylenetetrahydrofolate -> NAD + 5-Methyltetrahydrofolate  (cytosol)

Subsystem: One carbon pool by folate